Organism: Salmonella enterica subsp. arizonae serovar 62:z4,z23:-. Proteins placed by automatic annotation (unreviewed entries).

Sub-pathway: L-cysteine from L-serine
Step 1 of 2: serine O-acetyltransferase (EC 2.3.1.30). Genes: SARI_03942 (A9MKR7)
  L-serine + acetyl-CoA = O-acetyl-L-serine + CoA [RHEA:24560]
Step 2 of 2: cysteine synthase (EC 2.5.1.47). Genes: SARI_00448 (A9MIE7), SARI_00458 (A9MIF7)
  O-acetyl-L-serine + hydrogen sulfide = L-cysteine + acetate [RHEA:14829]

Pathway: L-cysteine biosynthesis (amino-acid biosynthesis) in Salmonella enterica subsp. arizonae serovar 62:z4,z23:-.
